Organism: Fragaria vesca
Source: MapMan bin assignment (PLAZA 5.0)

Genes assigned to this bin (1):
- FvH4_5g03170

MapMan bin: Secondary metabolism > terpenoids > methylerythritol phosphate (MEP) pathway > 2-C-methyl-D-erythritol 2,4-cyclodiphosphate synthase
Identifier: 9.1.2.6
Parent bin: Secondary metabolism > terpenoids > methylerythritol phosphate (MEP) pathway
